# Oxidative phosphorylation - Agrococcus phoenicis
KEGG pathway aphn00190
Organism: Agrococcus phoenicis (Prokaryotes > Bacteria > Actinomycetota > Agrococcus)
The steps and any description are KEGG's general ones. This genome's genes are matched to them by orthology.
Only part of this genome's gene assignments is listed here.
Class: Metabolism > Energy metabolism

Genes:
- atpA (AA0Z99_07540): F-type H+/Na+-transporting ATPase subunit alpha [K02111; EC 7.1.2.2, 7.2.2.1]
- atpD (AA0Z99_07530): F-type H+/Na+-transporting ATPase subunit beta [K02112; EC 7.1.2.2, 7.2.2.1]

Modules complete in this genome:
- F-type ATPase, prokaryotes and chloroplasts (M00157)
